Pathway: Mismatch repair - Occallatibacter riparius
KEGG pathway orp03430
Organism: Occallatibacter riparius (Prokaryotes > Bacteria > Acidobacteriota > Occallatibacter)
The steps and any description are KEGG's general ones. This genome's genes are matched to them by orthology.
Only part of this genome's gene assignments is listed here.
Class: Genetic Information Processing > Replication and repair

Genes:
ligA (MOP44_11085): DNA ligase (NAD+) [K01972; EC 6.5.1.2]
dnaE (MOP44_24105): DNA polymerase III subunit alpha [K02337; EC 2.7.7.7]
mutS (MOP44_17790): DNA mismatch repair protein MutS [K03555]
xseA (MOP44_22395): exodeoxyribonuclease VII large subunit [K03601; EC 3.1.11.6]
xseB (MOP44_22235): exodeoxyribonuclease VII small subunit [K03602; EC 3.1.11.6]
